Organism: Trichoderma reesei QM6a. Proteins placed by automatic annotation (unreviewed entries).

Sub-pathway: L-homocysteine from S-adenosyl-L-homocysteine
Step 1 of 1: adenosylhomocysteinase (EC 3.13.2.1). Genes: TRIREDRAFT_110171 (G0RRE6)
  S-adenosyl-L-homocysteine + H2O = L-homocysteine + adenosine [RHEA:21708]

Pathway: L-homocysteine biosynthesis (amino-acid biosynthesis) in Trichoderma reesei QM6a.
